Pathway: Glycolysis / Gluconeogenesis - Rhizobiales bacterium NRL2
KEGG pathway rbm00010
Organism: Rhizobiales bacterium NRL2 (Prokaryotes > Bacteria > Alphaproteobacteria > unclassified Rhizobiales)
Derived from the reference map by orthology, which does not show that the pathway is active here.
Class: Metabolism > Carbohydrate metabolism

Glycolysis is the process of converting glucose into pyruvate and generating small amounts of ATP (energy) and NADH (reducing power). It is a central pathway that produces important precursor metabolites: six-carbon compounds of glucose-6P and fructose-6P and three-carbon compounds of glycerone-P, glyceraldehyde-3P, glycerate-3P, phosphoenolpyruvate, and pyruvate. Acetyl-CoA, another important precursor metabolite, is produced by oxidative decarboxylation of pyruvate. When the enzyme genes of this pathway are examined in completely sequenced genomes, the reaction steps of three-carbon compounds from glycerone-P to pyruvate form a conserved core module, which is found in almost all organisms and which sometimes contains operon structures in bacterial genomes. Gluconeogenesis is a synthesis pathway of glucose from noncarbohydrate precursors. It is essentially a reversal of glycolysis with minor variations of alternative paths.

Gluconeogenesis, oxaloacetate => fructose-6P (module M00003, complete in this genome):
1) Oxaloacetate => Phosphoenolpyruvate. ATP + Oxaloacetate <=> ADP + Phosphoenolpyruvate + CO2 (R00341, EC 4.1.1.49). Catalysed by phosphoenolpyruvate carboxykinase (ATP): TEF_04300.
2) Phosphoenolpyruvate <=> 2-Phospho-D-glycerate. 2-Phospho-D-glycerate <=> Phosphoenolpyruvate + H2O (R00658, EC 4.2.1.11). Catalysed by enolase 1/2/3: TEF_11295.
3) 2-Phospho-D-glycerate <=> 3-Phospho-D-glycerate (R01518, EC 5.4.2.12). Catalysed by 2,3-bisphosphoglycerate-independent phosphoglycerate mutase: TEF_03405.
4) 3-Phospho-D-glycerate <=> 3-Phospho-D-glyceroyl phosphate. ATP + 3-Phospho-D-glycerate <=> ADP + 3-Phospho-D-glyceroyl phosphate (R01512, EC 2.7.2.3). Catalysed by phosphoglycerate kinase: pgk (TEF_05665).
5) 3-Phospho-D-glyceroyl phosphate <=> D-Glyceraldehyde 3-phosphate. D-Glyceraldehyde 3-phosphate + Orthophosphate + NAD+ <=> 3-Phospho-D-glyceroyl phosphate + NADH + H+ (R01061, EC 1.2.1.12, 1.2.1.59). Catalysed by glyceraldehyde 3-phosphate dehydrogenase (phosphorylating): TEF_05670; glyceraldehyde-3-phosphate dehydrogenase (NAD(P)+) (phosphorylating): TEF_02830. Alternatively: D-Glyceraldehyde 3-phosphate + Orthophosphate + NADP+ <=> 3-Phospho-D-glyceroyl phosphate + NADPH + H+ (R01063, EC 1.2.1.59). Catalysed by glyceraldehyde-3-phosphate dehydrogenase (NAD(P)+) (phosphorylating): TEF_02830.
6) D-Glyceraldehyde 3-phosphate <=> Glycerone phosphate (R01015, EC 5.3.1.1). Catalysed by triosephosphate isomerase (TIM): TEF_11275.
7) Glycerone phosphate + D-Glyceraldehyde 3-phosphate <=> D-Fructose 1,6-bisphosphate. D-Fructose 1,6-bisphosphate <=> Glycerone phosphate + D-Glyceraldehyde 3-phosphate (R01068, EC 4.1.2.13). Catalysed by fructose-bisphosphate aldolase, class I: TEF_05660.
8) D-Fructose 1,6-bisphosphate => D-Fructose 6-phosphate. D-Fructose 1,6-bisphosphate + H2O <=> D-Fructose 6-phosphate + Orthophosphate (R00762, EC 3.1.3.11). Catalysed by fructose-1,6-bisphosphatase II / sedoheptulose-1,7-bisphosphatase: TEF_12355.

Pyruvate oxidation, pyruvate => acetyl-CoA (module M00307, complete in this genome):
1) Pyruvate + Thiamin diphosphate => 2-(alpha-Hydroxyethyl)thiamine diphosphate. Pyruvate + Thiamin diphosphate <=> 2-(alpha-Hydroxyethyl)thiamine diphosphate + CO2 (R00014, EC 1.2.4.1). Catalysed by pyruvate dehydrogenase E1 component subunit alpha: TEF_09650, TEF_13455; pyruvate dehydrogenase E1 component subunit beta: TEF_13460, TEF_09655; pyruvate dehydrogenase E1 component: TEF_09080.
2) 2-(alpha-Hydroxyethyl)thiamine diphosphate + Enzyme N6-(lipoyl)lysine <=> [Dihydrolipoyllysine-residue acetyltransferase] S-acetyldihydrolipoyllysine + Thiamin diphosphate (R03270, EC 1.2.4.1). Catalysed by pyruvate dehydrogenase E1 component subunit alpha: TEF_09650, TEF_13455; pyruvate dehydrogenase E1 component subunit beta: TEF_13460, TEF_09655; pyruvate dehydrogenase E1 component: TEF_09080.
3) [Dihydrolipoyllysine-residue acetyltransferase] S-acetyldihydrolipoyllysine <=> Acetyl-CoA + Enzyme N6-(dihydrolipoyl)lysine. Acetyl-CoA + Enzyme N6-(dihydrolipoyl)lysine <=> CoA + [Dihydrolipoyllysine-residue acetyltransferase] S-acetyldihydrolipoyllysine (R02569, EC 2.3.1.12). Catalysed by pyruvate dehydrogenase E2 component (dihydrolipoyllysine-residue acetyltransferase): TEF_13465, TEF_09660.
  Alternative to steps 1-3: Pyruvate => Acetyl-CoA. Pyruvate + CoA + NAD+ <=> Acetyl-CoA + CO2 + NADH + H+ (R00209, EC 1.2.1.104). Catalysed by pyruvate dehydrogenase E1 component subunit alpha: TEF_09650, TEF_13455; pyruvate dehydrogenase E1 component subunit beta: TEF_13460, TEF_09655; pyruvate dehydrogenase E1 component: TEF_09080; dihydrolipoyl dehydrogenase: TEF_09665, TEF_19580; pyruvate dehydrogenase E2 component (dihydrolipoyllysine-residue acetyltransferase): TEF_13465, TEF_09660. Alternatively: 2 Reduced ferredoxin + Acetyl-CoA + CO2 + 2 H+ <=> 2 Oxidized ferredoxin + Pyruvate + CoA (R01196, EC 1.2.7.11). Catalysed by 2-oxoglutarate/2-oxoacid ferredoxin oxidoreductase subunit alpha: TEF_16165; 2-oxoglutarate/2-oxoacid ferredoxin oxidoreductase subunit beta: TEF_16160.
4) Enzyme N6-(dihydrolipoyl)lysine <=> Enzyme N6-(lipoyl)lysine. Enzyme N6-(dihydrolipoyl)lysine + NAD+ <=> Enzyme N6-(lipoyl)lysine + NADH + H+ (R07618, EC 1.8.1.4). Catalysed by dihydrolipoyl dehydrogenase: TEF_09665, TEF_19580.

Glycolysis (Embden-Meyerhof pathway), glucose => pyruvate (module M00001, partly present):
1) alpha-D-Glucose => alpha-D-Glucose 6-phosphate. Reaction R01786 or R02189 or R09085. No gene is listed for this step.
2) alpha-D-Glucose 6-phosphate <=> D-Fructose 6-phosphate (R13199, EC 5.3.1.9). Catalysed by glucose-6-phosphate isomerase: TEF_13685.
3) D-Fructose 6-phosphate => D-Fructose 1,6-bisphosphate. Reaction R00756 or R05805. No gene is listed for this step.
4) D-Fructose 1,6-bisphosphate <=> Glycerone phosphate + D-Glyceraldehyde 3-phosphate. Reaction R01068 (TEF_05660), as in step 7 of module M00003.
5) Glycerone phosphate <=> D-Glyceraldehyde 3-phosphate. Reaction R01015 (TEF_11275), as in step 6 of module M00003.
6) D-Glyceraldehyde 3-phosphate <=> 3-Phospho-D-glyceroyl phosphate. Reaction R01061 (TEF_05670, TEF_02830), as in step 5 of module M00003. Alternatively: Reaction R01063 (TEF_02830), as in step 5 of module M00003.
7) 3-Phospho-D-glyceroyl phosphate <=> 3-Phospho-D-glycerate. Reaction R01512 (pgk), as in step 4 of module M00003.
8) 3-Phospho-D-glycerate <=> 2-Phospho-D-glycerate. Reaction R01518 (TEF_03405), as in step 3 of module M00003.
9) 2-Phospho-D-glycerate <=> Phosphoenolpyruvate. Reaction R00658 (TEF_11295), as in step 2 of module M00003.
10) Phosphoenolpyruvate => Pyruvate. ATP + Pyruvate <=> ADP + Phosphoenolpyruvate (R00200, EC 2.7.1.40). Catalysed by pyruvate kinase: TEF_18150.

Further reactions:
  alpha-D-Glucose 6-phosphate <=> beta-D-Glucose 6-phosphate (R02739, EC 5.3.1.9). Catalysed by glucose-6-phosphate isomerase: TEF_13685.
  alpha-D-Glucose 6-phosphate <=> beta-D-Fructose 6-phosphate (R02740, EC 5.3.1.9). Catalysed by glucose-6-phosphate isomerase: TEF_13685.
  Pyruvate <=> Phosphoenolpyruvate. ATP + Pyruvate + Orthophosphate <=> AMP + Phosphoenolpyruvate + Diphosphate (R00206, EC 2.7.9.1). Catalysed by pyruvate, orthophosphate dikinase: TEF_03435.
  Acetyl-CoA => Acetate. ATP + Acetate + CoA <=> ADP + Acetyl-CoA + Orthophosphate (R00229, EC 6.2.1.13). Catalysed by acetate---CoA ligase (ADP-forming): TEF_20790, TEF_08140.
  Acetate => Acetyl-CoA. ATP + Acetate + CoA <=> AMP + Diphosphate + Acetyl-CoA (R00235, EC 6.2.1.1). Catalysed by acetyl-CoA synthetase: TEF_09515, TEF_01320, TEF_01590.
  Acetaldehyde <=> Acetate. Acetaldehyde + NAD+ + H2O <=> Acetate + NADH + H+ (R00710, EC 1.2.1.3). Catalysed by aldehyde dehydrogenase (NAD+): TEF_07425.
  Ethanol <=> Acetaldehyde. Ethanol + NAD+ <=> Acetaldehyde + NADH + H+ (R00754, EC 1.1.1.1). Catalysed by S-(hydroxymethyl)glutathione dehydrogenase / alcohol dehydrogenase: TEF_06635, TEF_01790; alcohol dehydrogenase, propanol-preferring: TEF_00540, TEF_08170, TEF_15150.

Compounds on the reference map, across all species:
Pyruvate; Acetyl-CoA; D-Glucose; Acetate; Oxaloacetate; Thiamin diphosphate; Phosphoenolpyruvate; Acetaldehyde; D-Fructose 6-phosphate; D-Glucose 1-phosphate; Glycerone phosphate; D-Glyceraldehyde 3-phosphate; (S)-Lactate; 3-Phospho-D-glycerate; beta-D-Glucose; 3-Phospho-D-glyceroyl phosphate; alpha-D-Glucose; D-Fructose 1,6-bisphosphate; Ethanol; 2-Phospho-D-glycerate; alpha-D-Glucose 6-phosphate; 2,3-Bisphospho-D-glycerate; beta-D-Glucose 6-phosphate; Salicin; 2-(alpha-Hydroxyethyl)thiamine diphosphate; Arbutin; Arbutin 6-phosphate; Salicin 6-phosphate; Enzyme N6-(lipoyl)lysine; Enzyme N6-(dihydrolipoyl)lysine; [Dihydrolipoyllysine-residue acetyltransferase] S-acetyldihydrolipoyllysine

Modules complete in this genome:
  Glycolysis, core module involving three-carbon compounds (M00002)
  Gluconeogenesis, oxaloacetate => fructose-6P (M00003)
  Pyruvate oxidation, pyruvate => acetyl-CoA (M00307)

Related pathways:
  Citrate cycle (TCA cycle); Pentose phosphate pathway; Starch and sucrose metabolism; Pyruvate metabolism; Propanoate metabolism; Carbon fixation by Calvin cycle
